Choline biosynthesis III

Organism: Cannabis sativa subsp. indica
Source: Plant Reactome R-CSK-1119276; GO: choline biosynthetic process (GO:0042425)

Inferred computationally, by protein orthology, from the curated rice pathway; names of forms and residue numbers follow that pathway's proteins.

Parent pathway: Fatty acid and lipid metabolism

Steps in order:

Reaction 1: phosphoryl-choline+CTP->CDP-choline+diphosphate
Inputs: ChoP + CTP
Outputs: CDP-Cho + PPi
Compartment: cytosol
Catalyst: PK26458.1, choline-phosphate cytidylyltransferase activity (EC 2.7.7.15)
Where:
  ChoP = phosphocholine
  CDP-Cho = CDP-choline
Follows, from another pathway: Choline biosynthesis I
Next: step 2

Reaction 2: CDP-choline+1,2-diacylglycerol->phosphatidylcholine+CMP
Inputs: DAG + CDP-Cho
Outputs: PC + CMP
Compartment: cytosol
Catalyst: PK15911.1, diacylglycerol cholinephosphotransferase activity (EC 2.7.8.2)
Where:
  DAG = 1,2-diacyl-sn-glycerol
  PC = 1,2-diacyl-sn-glycero-3-phosphocholine
  CMP = cytidine 5'-monophosphate(2-)
Next: step 3

Reaction 3: phosphatidylcholine+H2O->choline+1,2-diacylglycerol-3-phosphate
Inputs: PC [cytosol] + H2O
Outputs: PA [cytosol] + Cho [cytosol]
Catalyst: phospholipase D [cytosol], D-type glycerophospholipase activity (EC 3.1.4.4)
Where:
  PA = phosphatidate(2-)
  Cho = choline
  phospholipase D = any of Homologues of phospholipase D, PK04165.1, PK17039.1
  Homologues of phospholipase D = any of PK29161.1, PK02063.1, PK01535.1

Genes (9): PK01535.1, PK02063.1, PK04165.1, PK07969.1, PK13503.1, PK15911.1, PK17039.1, PK26458.1, PK29161.1